# Solute transport > carrier-mediated transport > IT superfamily > phosphate transporter (PHO)

Organism: Solanum tuberosum
Source: MapMan bin assignment (PLAZA 5.0)

Genes assigned to this bin (5):
- LOC102581109 (phosphate transporter PHO1)
- LOC102588577 (phosphate transporter PHO1 homolog 10)
- LOC102597767 (phosphate transporter PHO1 homolog 10-like)
- PGSC0003DMG400001430
- PGSC0003DMG400025127

Identifier: 24.2.7.4
Parent bin: Solute transport > carrier-mediated transport > IT superfamily
